A KEGG organism pathway
Organism: Fusarium graminearum (Eukaryotes > Fungi > Ascomycetes > Sordariomycetes)
Genes are placed on KEGG's reference pathway by orthology. The organism may not use every step.

## Reactions
O-1-Alk-1-enyl-2-acyl-sn-glycero-3-phosphoethanolamine => 1-(1-Alkenyl)-sn-glycero-3-phosphoethanolamine. O-1-Alk-1-enyl-2-acyl-sn-glycero-3-phosphoethanolamine + H2O <=> 1-(1-Alkenyl)-sn-glycero-3-phosphoethanolamine + Carboxylate (R07379, EC 3.1.1.4). Catalysed by TAG lipase / steryl ester hydrolase / phospholipase A2 / LPA acyltransferase: FGSG_07555; cytosolic phospholipase A2: FGSG_01969, FGSG_03176.
O-1-Alk-1-enyl-2-acyl-sn-glycero-3-phosphoethanolamine => 1-Alkenyl-2-acylglycerol. O-1-Alk-1-enyl-2-acyl-sn-glycero-3-phosphoethanolamine + H2O <=> 1-Alkenyl-2-acylglycerol + Ethanolamine phosphate (R07381, EC 3.1.4.3). Catalysed by phospholipase C: FGSG_11236.
O-1-Alk-1-enyl-2-acyl-sn-glycero-3-phosphoethanolamine <=> 1-Alkenyl-2-acylglycerol. O-1-Alk-1-enyl-2-acyl-sn-glycero-3-phosphoethanolamine + CMP <=> 1-Alkenyl-2-acylglycerol + CDP-ethanolamine (R07384, EC 2.7.8.1). Catalysed by ethanolaminephosphotransferase: FGSG_08706, FGSG_09402.
1-Radyl-2-acyl-sn-glycero-3-phosphocholine => 1-Organyl-2-lyso-sn-glycero-3-phosphocholine. 1-Radyl-2-acyl-sn-glycero-3-phosphocholine + H2O <=> 1-Organyl-2-lyso-sn-glycero-3-phosphocholine + Carboxylate (R07387, EC 3.1.1.4). Catalysed by TAG lipase / steryl ester hydrolase / phospholipase A2 / LPA acyltransferase: FGSG_07555; cytosolic phospholipase A2: FGSG_01969, FGSG_03176.
1-Alkyl-2-acylglycerol => 1-Alkyl-2-acylglycerophosphoethanolamine. CDP-ethanolamine + 1-Alkyl-2-acylglycerol <=> CMP + 1-Alkyl-2-acylglycerophosphoethanolamine (R06364, EC 2.7.8.1). Catalysed by ethanolaminephosphotransferase: FGSG_08706, FGSG_09402.
O-Alkylglycerone phosphate => 1-Alkyl-sn-glycero-3-phosphate. 1-Alkyl-sn-glycero-3-phosphate + NADP+ <=> O-Alkylglycerone phosphate + NADPH + H+ (R04360, EC 1.1.1.101). Catalysed by 1-acylglycerone phosphate reductase: FGSG_02247.

Name of this pathway: Ether lipid metabolism - Fusarium graminearum
KEGG pathway fgr00565
Class: Metabolism > Lipid metabolism
